MapMan bin: 14 > 3 > 3 > 5 > 2
Species: Solanum tuberosum
Database: MapMan bin assignment (Mercator4 v7, UniTato)
Identifier: 14.3.3.5.2
Parent bin: 14 > 3 > 3 > 5
Child terms with annotated genes: 14 > 3 > 3 > 5 > 2 > 3 (2); 14 > 3 > 3 > 5 > 2 > 2 (1); 14 > 3 > 3 > 5 > 2 > 1 (1)

14 > 3 > 3 > 5 > 2 > 3 (2):
Soltu.DM.01G039030 Soltu.DM.04G029140

14 > 3 > 3 > 5 > 2 > 2 (1):
- Soltu.DM.08G028030

14 > 3 > 3 > 5 > 2 > 1 (1):
Soltu.DM.04G027030
